Pentose phosphate pathway in Roseburia hominis A2-183

Genome GCF_000225345.1 (Clostridia); 4 of 8 orthologous groups present.

- Pgl, 6-phosphogluconolactonase (COG0363; EC 3.1.1.31): RHOM_RS07750 (WP_014079739.1, 246 aa), RHOM_RS11200 (WP_014080420.1, 243 aa)
- Rpe, Ribulose-5-phosphate 3-epimerase (COG0036; EC 5.1.3.1): RHOM_RS09750 (WP_014080143.1, 217 aa)
- RpiB, Ribose 5-phosphate isomerase B (COG0698; EC 5.3.1.6): RHOM_RS05035 (WP_014079186.1, 148 aa), RHOM_RS08030 (WP_014079799.1, 212 aa)
- TalB, Transaldolase (COG0176; EC 2.2.1.2): RHOM_RS05910 (WP_014079371.1, 217 aa)
Not found in this genome: Zwf (COG0364), Gnd (COG0362), RpiA (COG0120), TktA (COG0021)
